Tetrahydrofolate biosynthesis in Piptocephalis cylindrospora

Class: Cofactor biosynthesis. Proteins placed by automatic annotation (unreviewed entries).

Other members. Genes: BJ684DRAFT_21411 (A0A4P9Y2F8)
